Organism: Chlamydia trachomatis DUW-3CX, genome GCF_000008725.1 (Chlamydiota); 3 of 10 orthologous groups of one pathway present.

- AcoB, Pyruvate/2-oxoglutarate/acetoin dehydrogenase complex, dehydrogenase (E1) component, beta subunit (COG0022; EC 1.2.4.1): CT_246 (NP_219751.1, 328 aa), CT_340 (NP_219847.1, 678 aa)
- AceF, Pyruvate/2-oxoglutarate dehydrogenase complex, dihydrolipoamide acyltransferase (E2) component (COG0508; EC 2.3.1.12): CT_055 (NP_219558.1, 365 aa), CT_247 (NP_219752.1, 429 aa), CT_400 (NP_219910.1, 388 aa)
- AcoA, TPP-dependent pyruvate or acetoin dehydrogenase subunit alpha (COG1071; EC 1.2.4.1): CT_245 (NP_219750.1, 340 aa), CT_340 (NP_219847.1, 678 aa)
Not found in this genome: PorA (COG0674), PorB (COG1013), PorG (COG1014), PorD (COG1144), PflD (COG1882), AceE (COG2609), PDC1 (COG3961)

Pathway or system: Pyruvate oxidation.
